Thiamine diphosphate biosynthesis in Streptomyces viridochromogenes DSM 40736

Class: Cofactor biosynthesis. Proteins placed by automatic annotation (unreviewed entries).

Sub-pathway: 4-amino-2-methyl-5-diphosphomethylpyrimidine from 5-amino-1-(5-phospho-D-ribosyl)imidazole
Step 2 of 3: hydroxymethylpyrimidine kinase (EC 2.7.1.49); phosphooxymethylpyrimidine kinase (EC 2.7.4.7). Genes: SSQG_05625 (D9XIZ2)
  4-amino-5-hydroxymethyl-2-methylpyrimidine + ATP = 4-amino-2-methyl-5-(phosphooxymethyl)pyrimidine + ADP + H(+) [RHEA:23096]
  4-amino-2-methyl-5-(phosphooxymethyl)pyrimidine + ATP = 4-amino-2-methyl-5-(diphosphooxymethyl)pyrimidine + ADP [RHEA:19893]

Sub-pathway: thiamine diphosphate from thiamine phosphate
Step 1 of 1: thiamine-phosphate kinase (EC 2.7.4.16). Genes: thiL (SSQG_05624, D9XIZ1)
  thiamine phosphate + ATP = thiamine diphosphate + ADP [RHEA:15913]

Not placed at a step:
Member: glycine oxidase (EC 1.4.3.19). Genes: SSQG_02051 (D9X291)
  glycine + O2 + H2O = glyoxylate + H2O2 + NH4(+) [RHEA:11532]
Member: phosphomethylpyrimidine synthase (EC 4.1.99.17). Genes: thiC (SSQG_03870, D9WZZ4)
  5-amino-1-(5-phospho-beta-D-ribosyl)imidazole + S-adenosyl-L-methionine = 4-amino-2-methyl-5-(phosphooxymethyl)pyrimidine + CO + 5'-deoxyadenosine + formate + L-methionine + 3 H(+) [RHEA:24840]
Member: thiazole synthase (EC 2.8.1.10). Genes: thiG (SSQG_02053, D9X293)
  [ThiS sulfur-carrier protein]-C-terminal-Gly-aminoethanethioate + 2-iminoacetate + 1-deoxy-D-xylulose 5-phosphate = [ThiS sulfur-carrier protein]-C-terminal Gly-Gly + 2-[(2R,5Z)-2-carboxy-4-methylthiazol-5(2H)-ylidene]ethyl phosphate + 2 H2O + H(+) [RHEA:26297]
